UDP-N-acetyl-alpha-D-glucosamine biosynthesis in Rhodococcus erythropolis PR4

Class: Nucleotide-sugar biosynthesis. Proteins placed by automatic annotation (unreviewed entries).

Sub-pathway: UDP-N-acetyl-alpha-D-glucosamine from N-acetyl-alpha-D-glucosamine 1-phosphate
Step 1 of 1: UDP-N-acetylglucosamine diphosphorylase (EC 2.7.7.23); glucosamine-1-phosphate N-acetyltransferase (EC 2.3.1.157). Genes: glmU (RER_43100, C1A333)
  N-acetyl-alpha-D-glucosamine 1-phosphate + UTP + H(+) = UDP-N-acetyl-alpha-D-glucosamine + diphosphate [RHEA:13509]
  alpha-D-glucosamine 1-phosphate + acetyl-CoA = N-acetyl-alpha-D-glucosamine 1-phosphate + CoA + H(+) [RHEA:13725]
